IMP biosynthesis via de novo pathway in Shewanella psychrophila

Class: Purine metabolism. Proteins placed by automatic annotation (unreviewed entries).

Sub-pathway: IMP from 5-formamido-1-(5-phospho-D-ribosyl)imidazole-4-carboxamide
Step 1 of 1: IMP cyclohydrolase (EC 3.5.4.10); phosphoribosylaminoimidazolecarboxamide formyltransferase (EC 2.1.2.3). Genes: purH (Sps_03175, A0A1S6HS46)
  IMP + H2O = 5-formamido-1-(5-phospho-D-ribosyl)imidazole-4-carboxamide [RHEA:18445]
  (6R)-10-formyltetrahydrofolate + 5-amino-1-(5-phospho-beta-D-ribosyl)imidazole-4-carboxamide = 5-formamido-1-(5-phospho-D-ribosyl)imidazole-4-carboxamide + (6S)-5,6,7,8-tetrahydrofolate [RHEA:22192]

Sub-pathway: N(1)-(5-phospho-D-ribosyl)glycinamide from 5-phospho-alpha-D-ribose 1-diphosphate
Step 1 of 2: amidophosphoribosyltransferase (EC 2.4.2.14). Genes: purF (Sps_01752, A0A1S6HN13)
  5-phospho-beta-D-ribosylamine + L-glutamate + diphosphate = 5-phospho-alpha-D-ribose 1-diphosphate + L-glutamine + H2O [RHEA:14905]
Step 2 of 2: phosphoribosylamine--glycine ligase (EC 6.3.4.13). Genes: purD (Sps_03176, A0A1S6HS19)
  5-phospho-beta-D-ribosylamine + glycine + ATP = N(1)-(5-phospho-beta-D-ribosyl)glycinamide + ADP + phosphate + H(+) [RHEA:17453]

Sub-pathway: N(2)-formyl-N(1)-(5-phospho-D-ribosyl)glycinamide from N(1)-(5-phospho-D-ribosyl)glycinamide (10-formyl THF route)
Step 1 of 1: phosphoribosylglycinamide formyltransferase 1 (EC 2.1.2.2). Genes: purN (Sps_00498, A0A1S6HJK4)
  N(1)-(5-phospho-beta-D-ribosyl)glycinamide + (6R)-10-formyltetrahydrofolate = N(2)-formyl-N(1)-(5-phospho-beta-D-ribosyl)glycinamide + (6S)-5,6,7,8-tetrahydrofolate + H(+) [RHEA:15053]

Sub-pathway: 5-amino-1-(5-phospho-D-ribosyl)imidazole from N(2)-formyl-N(1)-(5-phospho-D-ribosyl)glycinamide
Step 1 of 2: phosphoribosylformylglycinamidine synthase (EC 6.3.5.3). Genes: purL (Sps_03825, A0A1S6HTW8)
  N(2)-formyl-N(1)-(5-phospho-beta-D-ribosyl)glycinamide + L-glutamine + ATP + H2O = 2-formamido-N(1)-(5-O-phospho-beta-D-ribosyl)acetamidine + L-glutamate + ADP + phosphate + H(+) [RHEA:17129]
Step 2 of 2: phosphoribosylformylglycinamidine cyclo-ligase (EC 6.3.3.1). Genes: purM (Sps_00499, A0A1S6HJL5)
  2-formamido-N(1)-(5-O-phospho-beta-D-ribosyl)acetamidine + ATP = 5-amino-1-(5-phospho-beta-D-ribosyl)imidazole + ADP + phosphate + H(+) [RHEA:23032]

Sub-pathway: 5-amino-1-(5-phospho-D-ribosyl)imidazole-4-carboxylate from 5-amino-1-(5-phospho-D-ribosyl)imidazole (N5-CAIR route)
Step 2 of 2: 5-(carboxyamino)imidazole ribonucleotide mutase (EC 5.4.99.18). Genes: purE (Sps_04061, A0A1S6HUD6)
  5-carboxyamino-1-(5-phospho-D-ribosyl)imidazole + H(+) = 5-amino-1-(5-phospho-D-ribosyl)imidazole-4-carboxylate [RHEA:13193]

Sub-pathway: 5-amino-1-(5-phospho-D-ribosyl)imidazole-4-carboxamide from 5-amino-1-(5-phospho-D-ribosyl)imidazole-4-carboxylate
Step 1 of 2: phosphoribosylaminoimidazolesuccinocarboxamide synthase (EC 6.3.2.6). Genes: purC (Sps_01327, A0A1S6HLW2)
  5-amino-1-(5-phospho-D-ribosyl)imidazole-4-carboxylate + L-aspartate + ATP = (2S)-2-[5-amino-1-(5-phospho-beta-D-ribosyl)imidazole-4-carboxamido]succinate + ADP + phosphate + 2 H(+) [RHEA:22628]
Step 2 of 2: adenylosuccinate lyase (EC 4.3.2.2). Genes: Sps_00558 (A0A1S6HJQ3)
  N(6)-(1,2-dicarboxyethyl)-AMP = fumarate + AMP [RHEA:16853]
  (2S)-2-[5-amino-1-(5-phospho-beta-D-ribosyl)imidazole-4-carboxamido]succinate = 5-amino-1-(5-phospho-beta-D-ribosyl)imidazole-4-carboxamide + fumarate [RHEA:23920]

Sub-pathway: formate from 10-formyl-5,6,7,8-tetrahydrofolate
Step 1 of 1: formyltetrahydrofolate deformylase (EC 3.5.1.10). Genes: purU (Sps_00706, A0A1S6HK58), purU (Sps_02141, A0A1S6HP73)
  (6R)-10-formyltetrahydrofolate + H2O = (6S)-5,6,7,8-tetrahydrofolate + formate + H(+) [RHEA:19833]
